# Porphyrin metabolism - Mycobacterium haemophilum
KEGG pathway mhad00860
Organism: Mycobacterium haemophilum (Prokaryotes > Bacteria > Actinomycetota > Mycobacterium)
Projected from a reference pathway through KEGG orthologs, so not all of it need apply to this organism.
Class: Metabolism > Metabolism of cofactors and vitamins

Porphyrins are a group of chemical compounds with the backbone ring structure consisting of four linked pyrrole units. Metal complexes of porphyrins, as well as those of corrinoids with the one-carbon shorter ring structure, play important biological roles. They include iron-containing heme, magnesium-containing chlorophyll, nickel-containing coenzyme F430 and cobalt-containing cobamide (such as vitamin B12 coenzyme) as shown in this map.

Cobalamin biosynthesis, cobyrinate a,c-diamide => cobalamin (module M00122, complete in this genome):
(1) Cob(II)yrinate a,c diamide => Adenosyl cobyrinate a,c diamide. 2 ATP + 2 Cob(II)yrinate a,c diamide + [Reduced NADPH---hemoprotein reductase] <=> 2 Triphosphate + 2 Adenosyl cobyrinate a,c diamide + [Oxidized NADPH---hemoprotein reductase] (R12184, EC 2.5.1.17). Catalysed by cob(I)alamin adenosyltransferase: B586_08185; cob(I)alamin adenosyltransferase: B586_15070.
(2) Adenosyl cobyrinate a,c diamide => Adenosyl cobyrinate hexaamide. Adenosyl cobyrinate a,c diamide + 4 L-Glutamine + 4 ATP + 4 H2O <=> Adenosyl cobyrinate hexaamide + 4 L-Glutamate + 4 Orthophosphate + 4 ADP (R05225, EC 6.3.5.10). Catalysed by adenosylcobyric acid synthase: B586_18450.
(3) Adenosyl cobyrinate hexaamide => Adenosyl cobinamide. ATP + Adenosyl cobyrinate hexaamide + (R)-1-Aminopropan-2-ol <=> ADP + Orthophosphate + Adenosyl cobinamide (R07302, EC 6.3.1.10). Catalysed by adenosylcobinamide-phosphate synthase: B586_09970.
(4) Adenosyl cobinamide => Adenosyl cobinamide phosphate. Adenosyl cobinamide + ATP <=> Adenosyl cobinamide phosphate + ADP (R05221, EC 2.7.1.156). Catalysed by adenosylcobinamide kinase / adenosylcobinamide-phosphate guanylyltransferase: B586_18445. Alternatively: Adenosyl cobinamide + GTP <=> Adenosyl cobinamide phosphate + GDP (R06558, EC 2.7.1.156). Catalysed by adenosylcobinamide kinase / adenosylcobinamide-phosphate guanylyltransferase: B586_18445.
  Alternative to steps 3-4: Adenosyl cobyrinate hexaamide => Adenosyl cobinamide phosphate. Adenosyl cobyrinate hexaamide + D-1-Aminopropan-2-ol O-phosphate + ATP <=> Adenosyl cobinamide phosphate + ADP + Orthophosphate (R06529, EC 6.3.1.10). Catalysed by adenosylcobinamide-phosphate synthase: B586_09970.
(5) Adenosyl cobinamide phosphate => Adenosine-GDP-cobinamide. Adenosyl cobinamide phosphate + GTP <=> Adenosine-GDP-cobinamide + Diphosphate (R05222, EC 2.7.7.62). Catalysed by adenosylcobinamide kinase / adenosylcobinamide-phosphate guanylyltransferase: B586_18445.
(6) New starting compound: Dimethylbenzimidazole => N1-(5-Phospho-alpha-D-ribosyl)-5,6-dimethylbenzimidazole. Nicotinate D-ribonucleotide + Dimethylbenzimidazole <=> Nicotinate + N1-(5-Phospho-alpha-D-ribosyl)-5,6-dimethylbenzimidazole + H+ (R04148, EC 2.4.2.21). Catalysed by nicotinate-nucleotide--dimethylbenzimidazole phosphoribosyltransferase: B586_10130.
(7) N1-(5-Phospho-alpha-D-ribosyl)-5,6-dimethylbenzimidazole => alpha-Ribazole. N1-(5-Phospho-alpha-D-ribosyl)-5,6-dimethylbenzimidazole + H2O <=> alpha-Ribazole + Orthophosphate (R04594, EC 3.1.3.73). Catalysed by ribonuclease H / adenosylcobalamin/alpha-ribazole phosphatase: B586_10000.
(8) Adenosine-GDP-cobinamide + alpha-Ribazole => Cobamide coenzyme. Cobamide coenzyme + GMP <=> Adenosine-GDP-cobinamide + alpha-Ribazole (R05223, EC 2.7.8.26). Catalysed by adenosylcobinamide-GDP ribazoletransferase: B586_10125.

Heme biosynthesis, bacteria, glutamyl-tRNA => coproporphyrin III => heme (module M00926, complete in this genome):
(1) L-Glutamyl-tRNA(Glu) => (S)-4-Amino-5-oxopentanoate. L-Glutamyl-tRNA(Glu) + NADPH + H+ <=> (S)-4-Amino-5-oxopentanoate + tRNA(Glu) + NADP+ (R04109, EC 1.2.1.70). Catalysed by glutamyl-tRNA reductase: B586_19470.
(2) (S)-4-Amino-5-oxopentanoate => 5-Aminolevulinate. 5-Aminolevulinate <=> (S)-4-Amino-5-oxopentanoate (R02272, EC 5.4.3.8). Catalysed by glutamate-1-semialdehyde 2,1-aminomutase: B586_19395.
(3) 5-Aminolevulinate => Porphobilinogen. 2 5-Aminolevulinate <=> Porphobilinogen + 2 H2O (R00036, EC 4.2.1.24). Catalysed by porphobilinogen synthase: B586_18420, B586_19455.
(4) Porphobilinogen => Hydroxymethylbilane. 4 Porphobilinogen + H2O <=> Hydroxymethylbilane + 4 Ammonia (R00084, EC 2.5.1.61). Catalysed by hydroxymethylbilane synthase: B586_19465.
(5) Hydroxymethylbilane => Uroporphyrinogen III. Hydroxymethylbilane <=> Uroporphyrinogen III + H2O (R03165, EC 4.2.1.75). Catalysed by uroporphyrinogen-III synthase: B586_00985; uroporphyrinogen III methyltransferase / synthase: B586_19460.
(6) Uroporphyrinogen III => Coproporphyrinogen III. Uroporphyrinogen III <=> Coproporphyrinogen III + 4 CO2 (R03197, EC 4.1.1.37). Catalysed by uroporphyrinogen decarboxylase: B586_14405.
(7) Coproporphyrinogen III => Coproporphyrin III. Coproporphyrinogen III + 3 Oxygen <=> Coproporphyrin III + 3 Hydrogen peroxide (R04178, EC 1.3.3.15). Catalysed by protoporphyrinogen/coproporphyrinogen III oxidase: B586_14400.
(8) Coproporphyrin III => Fe-coproporphyrin III. Fe-coproporphyrin III + 2 H+ <=> Coproporphyrin III + Fe2+ (R11329, EC 4.99.1.9). Catalysed by protoporphyrin/coproporphyrin ferrochelatase: B586_13165.
(9) Fe-coproporphyrin III => Heme. Fe-coproporphyrin III + 2 Hydrogen peroxide <=> Heme + 2 CO2 + 4 H2O (R11522, EC 1.3.98.5). Catalysed by hydrogen peroxide-dependent heme synthase: B586_14395.

Siroheme biosynthesis, glutamyl-tRNA => siroheme (module M00846, complete in this genome):
(1) L-Glutamyl-tRNA(Glu) => (S)-4-Amino-5-oxopentanoate. Reaction R04109 (B586_19470), as in step 1 of module M00926.
(2) (S)-4-Amino-5-oxopentanoate => 5-Aminolevulinate. Reaction R02272 (B586_19395), as in step 2 of module M00926.
(3) 5-Aminolevulinate => Porphobilinogen. Reaction R00036 (B586_18420, B586_19455), as in step 3 of module M00926.
(4) Porphobilinogen => Hydroxymethylbilane. Reaction R00084 (B586_19465), as in step 4 of module M00926.
(5) Hydroxymethylbilane => Uroporphyrinogen III. Reaction R03165 (B586_00985, B586_19460), as in step 5 of module M00926.
(6) Uroporphyrinogen III => Precorrin 2. 2 S-Adenosyl-L-methionine + Uroporphyrinogen III <=> 2 S-Adenosyl-L-homocysteine + Precorrin 2 (R03194, EC 2.1.1.107). Catalysed by uroporphyrin-III C-methyltransferase / precorrin-2 dehydrogenase / sirohydrochlorin ferrochelatase: B586_15060; uroporphyrinogen III methyltransferase / synthase: B586_19460.
(7) Precorrin 2 => Sirohydrochlorin. Precorrin 2 + NAD+ <=> Sirohydrochlorin + NADH + H+ (R03947, EC 1.3.1.76). Catalysed by uroporphyrin-III C-methyltransferase / precorrin-2 dehydrogenase / sirohydrochlorin ferrochelatase: B586_15060.
(8) Sirohydrochlorin => Siroheme. Siroheme + 2 H+ <=> Fe2+ + Sirohydrochlorin (R02864, EC 4.99.1.4). Catalysed by uroporphyrin-III C-methyltransferase / precorrin-2 dehydrogenase / sirohydrochlorin ferrochelatase: B586_15060.

Cobalamin biosynthesis, aerobic, uroporphyrinogen III => precorrin 2 => cobyrinate a,c-diamide (module M00925, partly present):
(1) Uroporphyrinogen III => Precorrin 2. Reaction R03194 (B586_15060, B586_19460), as in step 6 of module M00846.
(2) Precorrin 2 => Precorrin 3A. S-Adenosyl-L-methionine + Precorrin 2 <=> S-Adenosyl-L-homocysteine + Precorrin 3A + H+ (R03948, EC 2.1.1.130). Catalysed by precorrin-2 C20-methyltransferase / precorrin-3B C17-methyltransferase: B586_10805.
(3) Precorrin 3A => Precorrin 3B. Precorrin 3A + Oxygen + NADH + H+ <=> Precorrin 3B + NAD+ + H2O (R05217, EC 1.14.13.83). Catalysed by precorrin-3B synthase: B586_10815.
(4) Precorrin 3B => Precorrin 4. S-Adenosyl-L-methionine + Precorrin 3B <=> S-Adenosyl-L-homocysteine + Precorrin 4 (R05180, EC 2.1.1.131). Catalysed by precorrin-2 C20-methyltransferase / precorrin-3B C17-methyltransferase: B586_10805.
(5) Precorrin 4 => Precorrin 5. S-Adenosyl-L-methionine + Precorrin 4 <=> S-Adenosyl-L-homocysteine + Precorrin 5 (R05181, EC 2.1.1.133). Catalysed by precorrin-4/cobalt-precorrin-4 C11-methyltransferase: B586_10790.
(6) Precorrin 5 => Precorrin 6X. Precorrin 6X + Acetate + S-Adenosyl-L-homocysteine <=> Precorrin 5 + S-Adenosyl-L-methionine + H2O (R05219, EC 2.1.1.152). Catalysed by precorrin-6A synthase: B586_06230.
(7) Precorrin 6X => Precorrin 6Y. Precorrin 6Y + NADP+ <=> Precorrin 6X + NADPH + H+ (R05150, EC 1.3.1.54). Catalysed by precorrin-6A/cobalt-precorrin-6A reductase: B586_10795.
(8) Precorrin 6Y => Precorrin 8X. 2 S-Adenosyl-L-methionine + Precorrin 6Y <=> 2 S-Adenosyl-L-homocysteine + Precorrin 8X + CO2 (R05149, EC 2.1.1.132). Catalysed by precorrin-6B C5,15-methyltransferase / cobalt-precorrin-6B C5,C15-methyltransferase: B586_10785.
(9) Precorrin 8X <=> Hydrogenobyrinate (R05177, EC 5.4.99.61). Catalysed by precorrin-8X/cobalt-precorrin-8 methylmutase: B586_10810.
(10) Hydrogenobyrinate => Hydrogenobyrinate a,c diamide. Hydrogenobyrinate + 2 L-Glutamine + 2 ATP + 2 H2O <=> Hydrogenobyrinate a,c diamide + 2 Orthophosphate + 2 L-Glutamate + 2 ADP (R05224, EC 6.3.5.9). Catalysed by cobyrinic acid a,c-diamide synthase: B586_15065.
(11) Hydrogenobyrinate a,c diamide => Cob(II)yrinate a,c diamide. Hydrogenobyrinate a,c diamide + Cobalt ion + ATP + H2O <=> Cob(II)yrinate a,c diamide + Orthophosphate + ADP + H+ (R05227, EC 6.6.1.2). Catalysed by cobaltochelatase CobN: cobN (B586_10830).

Heme biosynthesis, plants and bacteria, glutamate => heme (module M00121, partly present):
(1) L-Glutamate => L-Glutamyl-tRNA(Glu). tRNA(Glu) + L-Glutamate + ATP <=> L-Glutamyl-tRNA(Glu) + Diphosphate + AMP (R05578, EC 6.1.1.17). Catalysed by glutamyl-tRNA synthetase: B586_15655.
(2) L-Glutamyl-tRNA(Glu) => (S)-4-Amino-5-oxopentanoate. Reaction R04109 (B586_19470), as in step 1 of module M00926.
(3) (S)-4-Amino-5-oxopentanoate => 5-Aminolevulinate. Reaction R02272 (B586_19395), as in step 2 of module M00926.
(4) 5-Aminolevulinate => Porphobilinogen. Reaction R00036 (B586_18420, B586_19455), as in step 3 of module M00926.
(5) Porphobilinogen => Hydroxymethylbilane. Reaction R00084 (B586_19465), as in step 4 of module M00926.
(6) Hydroxymethylbilane => Uroporphyrinogen III. Reaction R03165 (B586_00985, B586_19460), as in step 5 of module M00926.
(7) Uroporphyrinogen III => Coproporphyrinogen III. Reaction R03197 (B586_14405), as in step 6 of module M00926.
(8) Coproporphyrinogen III => Protoporphyrinogen IX. Reaction R03220 or R06895. No gene is listed for this step.
(9) Protoporphyrinogen IX => Protoporphyrin. Protoporphyrinogen IX + 3 Oxygen <=> Protoporphyrin + 3 Hydrogen peroxide (R03222, EC 1.3.3.4). Catalysed by protoporphyrinogen/coproporphyrinogen III oxidase: B586_14400.
(10) Protoporphyrin => Heme. Protoporphyrin + Fe2+ <=> Heme + 2 H+ (R00310, EC 4.98.1.1). Catalysed by protoporphyrin/coproporphyrin ferrochelatase: B586_13165.

Further reactions:
  Cobalt-sirohydrochlorin => Cobalt-factor III. Cobalt-sirohydrochlorin + S-Adenosyl-L-methionine <=> Cobalt-factor III + S-Adenosyl-L-homocysteine (R05808, EC 2.1.1.151). Catalysed by precorrin-2 C20-methyltransferase / precorrin-3B C17-methyltransferase: B586_10805.
  Cobalt-precorrin 4 => Cobalt-precorrin 5A. Cobalt-precorrin 4 + S-Adenosyl-L-methionine <=> Cobalt-precorrin 5A + S-Adenosyl-L-homocysteine (R05810, EC 2.1.1.271). Catalysed by precorrin-4/cobalt-precorrin-4 C11-methyltransferase: B586_10790.
  Cobalt-precorrin 6 => Cobalt-dihydro-precorrin 6. Cobalt-precorrin 6 + NADH + H+ <=> Cobalt-dihydro-precorrin 6 + NAD+ (R05812, EC 1.3.1.106). Catalysed by precorrin-6A/cobalt-precorrin-6A reductase: B586_10795.
  Cobalt-dihydro-precorrin 6 => Cobalt-precorrin 7. Cobalt-dihydro-precorrin 6 + S-Adenosyl-L-methionine <=> Cobalt-precorrin 7 + S-Adenosyl-L-homocysteine + CO2 (R07774, EC 2.1.1.196). Catalysed by precorrin-6B C5,15-methyltransferase / cobalt-precorrin-6B C5,C15-methyltransferase: B586_10785.
  Cobalt-precorrin 7 => Cobalt-precorrin 8. Cobalt-precorrin 7 + S-Adenosyl-L-methionine <=> Cobalt-precorrin 8 + S-Adenosyl-L-homocysteine (R07775, EC 2.1.1.289). Catalysed by precorrin-6B C5,15-methyltransferase / cobalt-precorrin-6B C5,C15-methyltransferase: B586_10785.
  Cobalt-precorrin 8 <=> Cobyrinate (R05814, EC 5.4.99.60). Catalysed by precorrin-8X/cobalt-precorrin-8 methylmutase: B586_10810.
  Cobyrinate => Cob(II)yrinate a,c diamide. Cobyrinate + 2 L-Glutamine + 2 ATP + 2 H2O <=> Cob(II)yrinate a,c diamide + 2 L-Glutamate + 2 ADP + 2 Orthophosphate (R05815, EC 6.3.5.11). Catalysed by cobyrinic acid a,c-diamide synthase: B586_15065.
  Cob(I)yrinate a,c diamide => Adenosyl cobyrinate a,c diamide. Cob(I)yrinate a,c diamide + ATP <=> Adenosyl cobyrinate a,c diamide + Triphosphate (R05220, EC 2.5.1.17). Catalysed by cob(I)alamin adenosyltransferase: B586_08185; cob(I)alamin adenosyltransferase: B586_15070.
  Uroporphyrinogen I => Coproporphyrinogen I. Uroporphyrinogen I <=> Coproporphyrinogen I + 4 CO2 (R04972, EC 4.1.1.37). Catalysed by uroporphyrinogen decarboxylase: B586_14405.
  Protoporphyrin => Magnesium protoporphyrin. ATP + Protoporphyrin + Magnesium cation + H2O <=> ADP + Orthophosphate + Magnesium protoporphyrin + 2 H+ (R03877, EC 6.6.1.1). Catalysed by magnesium chelatase subunit D: B586_15075; magnesium chelatase subunit I: B586_06315.
  Fe2+ => Fe3+. Oxygen + 4 Fe2+ + 4 H+ <=> 4 Fe3+ + 2 H2O (R00078, EC 1.16.3.1). Catalysed by bacterioferritin: B586_11575; bacterioferritin B: B586_02905; multicopper oxidase: B586_05660.
  Biliverdin => Bilirubin. Bilirubin + Oxidised coenzyme F420-(gamma-Glu)n <=> Biliverdin + Reduced coenzyme F420-(gamma-Glu)n (R12481, EC 1.3.98.-). Catalysed by F420H(2)-dependent biliverdin reductase: B586_10775.
  Heme => Heme O. Heme + H2O + trans,trans-Farnesyl diphosphate <=> Heme O + Diphosphate (R07411, EC 2.5.1.141). Catalysed by heme o synthase: B586_13320.
  Heme O => Heme A. Heme O + H2O + 2 Acceptor <=> Heme A + 2 Reduced acceptor (R07412, EC 1.17.99.9). Catalysed by heme a synthase: B586_13305.
  Cob(I)alamin => Cobamide coenzyme. ATP + Cob(I)alamin <=> Triphosphate + Cobamide coenzyme (R01492, EC 2.5.1.17). Catalysed by cob(I)alamin adenosyltransferase: B586_08185; cob(I)alamin adenosyltransferase: B586_15070.
  Cobinamide => Adenosyl cobinamide. ATP + Cobinamide <=> Triphosphate + Adenosyl cobinamide (R07268, EC 2.5.1.17). Catalysed by cob(I)alamin adenosyltransferase: B586_08185; cob(I)alamin adenosyltransferase: B586_15070.

Other genes on the map:
  [EC:6.6.1.1]

Compounds on the reference map, across all species:
L-Glutamate; Heme; Glycine; L-Threonine; Cobamide coenzyme; 5-Aminolevulinate; Bilirubin; Biliverdin; Cytochrome c; Cob(II)alamin; Siroheme; Cob(I)alamin; Porphobilinogen; Aquacob(III)alamin; Hydroxymethylbilane; Uroporphyrinogen III; Protoporphyrinogen IX; Hemoglobin; Chlorophyllide; Protoporphyrin; Precorrin 2; Uroporphyrin III; 4,5-Dioxopentanoate; Cyanocobalamin; Protochlorophyllide; L-Glutamyl-tRNA(Glu); Transferrin[Fe(II)]2; Dimethylbenzimidazole; Transferrin[Fe(III)]2; (R)-1-Aminopropan-2-ol; Coproporphyrinogen III; Aminoimidazole ribotide; Magnesium protoporphyrin; (S)-4-Amino-5-oxopentanoate; D-1-Aminopropan-2-ol O-phosphate; Magnesium protoporphyrin monomethyl ester; N1-(5-Phospho-alpha-D-ribosyl)-5,6-dimethylbenzimidazole; Chlorophyll a; Chlorophyll b; Uroporphyrinogen I; Uroporphyrin I; Coproporphyrinogen I; Coproporphyrin I; Coproporphyrin III; Precorrin 3A; Cobyrinate; Cobinamide; alpha-Ribazole; Coenzyme F430; Sirohydrochlorin; Apoferritin; Apotransferrin; Oxyhemoglobin; Myoglobin; Cytochrome a; Catalase; Peroxidase; (3Z)-Phycocyanobilin; Bilirubin beta-diglucuronide; L-Urobilinogen; I-Urobilinogen; D-Urobilinogen; L-Urobilin; Urobilin; D-Urobilin; Pheophytin a; Bacteriopheophytin; (3Z)-Phycoerythrobilin; (3Z)-Phytochromobilin; Precorrin 6Y; Precorrin 6X; Hydrogenobyrinate; Precorrin 3B; Precorrin 4; Precorrin 8X; Precorrin 5; Hydrogenobyrinate a,c diamide; Cob(II)yrinate a,c diamide; Cob(I)yrinate a,c diamide; Adenosyl cobyrinate a,c diamide; Adenosyl cobyrinate hexaamide; Adenosyl cobinamide; Adenosyl cobinamide phosphate; Adenosine-GDP-cobinamide; Bacteriochlorophyll a; Bacteriochlorophyll b; Cobalt-sirohydrochlorin; Cobalt-precorrin 4; Cobalt-precorrin 6; Cobalt-dihydro-precorrin 6; Cobalt-precorrin 8; 15,16-Dihydrobiliverdin; 13(1)-Hydroxy-magnesium-protoporphyrin IX 13-monomethyl ester; 13(1)-Oxo-magnesium-protoporphyrin IX 13-monomethyl ester; Divinylprotochlorophyllide; Divinyl chlorophyllide a; Divinylchlorophyll a; Zn-Bacteriochlorophyll a; L-Threonine O-3-phosphate; Fe2+; Fe3+; Heme A; Heme O; Cobalt-precorrin 5A; Cobalt-precorrin 5B; Cobalt-precorrin 7; 7(1)-Hydroxychlorophyllide a; Chlorophyllide b; Cobalt-factor III; Pheophorbide a; Red chlorophyll catabolite; Pyropheophorbide a; Primary fluorescent chlorophyll catabolite; 7(1)-Hydroxychlorophyll a; 3-Vinylbacteriochlorophyllide a; 3-Hydroxyethylbacteriochlorophyllide a; 3-Hydroxyethylchlorophyllide a; Bacteriochlorophyllide a; Bacteriochlorophyllide b; 8-Ethyl-12-methyl-3-vinylbacteriochlorophyllide d; Bacteriochlorophyllide d; Bacteriochlorophyllide c; Bacteriochlorophyll d; Bacteriochlorophyll c; Ferritin; 5-Oxo-delta-bilirubin; Geranylgeranyl bacteriochlorophyllide a; Fe-coproporphyrin III; 8,12-Diethyl-3-vinylbacteriochlorophyllide d; 12-Ethyl-8-propyl-3-vinylbacteriochlorophyllide d; 12-Ethyl-8-isobutyl-3-vinylbacteriochlorophyllide d; 8-Ethyl-12-methylbacteriochlorophyllide d; 8,12-Diethylbacteriochlorophyllide d; 12-Ethyl-8-propylbacteriochlorophyllide d; 12-Ethyl-8-isobutylbacteriochlorophyllide d; Geranylgeranyl bacteriochlorophyllide b; Nickel-sirohydrochlorin; Nickel-sirohydrochlorin a,c-diamide; 15,17(3)-Seco-F430-17(3)-acid; Bacteriochlorophyllide e; Biliverdin-IX-delta; Biliverdin-IX-beta; 5-Hydroxybenzimidazole; 12,18-Didecarboxysiroheme; Dihydro-heme d1; Heme d1; 5-Methoxybenzimidazole; 5-Methoxy-6-methylbenzimidazole

Modules complete in this genome:
  Cobalamin biosynthesis, cobyrinate a,c-diamide => cobalamin (M00122)
  Siroheme biosynthesis, glutamyl-tRNA => siroheme (M00846)
  Heme biosynthesis, bacteria, glutamyl-tRNA => coproporphyrin III => heme (M00926)

Related pathways:
  Purine metabolism; Alanine, aspartate and glutamate metabolism; Glycine, serine and threonine metabolism; Riboflavin metabolism
